One subsystem of EMBL GEMs Enterovibrio coralii CAIM 912, a genome-scale metabolic model of Enterovibrio coralii CAIM 912: 173 reactions and 13 genes (part 1 of 2).
The model file names no subsystems; reactions are grouped by the subsystem or pathway that their identifiers have in BiGG, VMH, KEGG or MetaCyc, so a group may be only a fragment of its pathway.

1. (R)-Propane-1,2-diol transport via diffusion (extracellular to periplasm)
   (R)-Propane-1,2-diol [extracellular space] <=> (R)-Propane-1,2-diol [periplasm]
   Genes: WP_067413974.1 or WP_067415819.1 or WP_067415837.1 or WP_067416293.1 or WP_067416606.1 or WP_067419865.1 or WP_067420164.1

2. D Glycerate 2 phosphate transport via diffusion extracellular to periplasm
   D-Glycerate 2-phosphate [extracellular space] <=> D-Glycerate 2-phosphate [periplasm]
   Genes: WP_067413974.1 or WP_067414019.1 or WP_067415819.1 or WP_067415837.1 or WP_067416293.1 or WP_067416606.1 or WP_067419865.1 or WP_067420164.1

3. 3 hydroxyphenylacetic acid transport via diffusion extracellular to periplasm
   3 Hydroxyphenylacetic acid [extracellular space] <=> 3 Hydroxyphenylacetic acid [periplasm]
   Genes: WP_067411071.1 or WP_067413974.1 or WP_067414019.1 or WP_067415819.1 or WP_067415837.1 or WP_067416293.1 or WP_067416606.1 or WP_067419865.1 or WP_067420164.1

4. LalaDgluMdap (tripeptide) transport via diffusion (extracellular to periplasm)
   L-alanine-D-glutamate-meso-2,6-diaminoheptanedioate [extracellular space] <=> L-alanine-D-glutamate-meso-2,6-diaminoheptanedioate [periplasm]
   Genes: WP_067413974.1 or WP_067415819.1 or WP_067415837.1 or WP_067416293.1 or WP_067416606.1 or WP_067419865.1 or WP_067420164.1

5. 3 Phospho D glycerate transport via diffusion extracellular to periplasm
   3-Phospho-D-glycerate [extracellular space] <=> 3-Phospho-D-glycerate [periplasm]
   Genes: WP_067413974.1 or WP_067414019.1 or WP_067415819.1 or WP_067415837.1 or WP_067416293.1 or WP_067416606.1 or WP_067419865.1 or WP_067420164.1

6. 4-hydroxyphenylacetaldehyde transport via diffusion (extracellular to periplasm)
   4-Hydroxyphenylacetaldehyde [extracellular space] <=> 4-Hydroxyphenylacetaldehyde [periplasm]
   Genes: WP_067413974.1 or WP_067415819.1 or WP_067415837.1 or WP_067416293.1 or WP_067416606.1 or WP_067419865.1 or WP_067420164.1

7. LalaDgluMdapDala (pentapeptide) transport via diffusion (extracellular to periplasm)
   L-alanine-D-glutamate-meso-2,6-diaminoheptanedioate-D-alanine [extracellular space] <=> L-alanine-D-glutamate-meso-2,6-diaminoheptanedioate-D-alanine [periplasm]
   Genes: WP_067413974.1 or WP_067415819.1 or WP_067415837.1 or WP_067416293.1 or WP_067416606.1 or WP_067419865.1 or WP_067420164.1

8. 5-Dehydro-D-gluconate transport via diffusion (extracellular to periplasm)
   5-Dehydro-D-gluconate [extracellular space] <=> 5-Dehydro-D-gluconate [periplasm]
   Genes: WP_067413974.1 or WP_067415819.1 or WP_067415837.1 or WP_067416293.1 or WP_067416606.1 or WP_067419865.1 or WP_067420164.1

9. 4-aminobutyrate transport via diffusion (extracellular to periplasm)
   4-Aminobutanoate [extracellular space] <=> 4-Aminobutanoate [periplasm]
   Genes: WP_067413974.1 or WP_067415819.1 or WP_067415837.1 or WP_067416293.1 or WP_067416606.1 or WP_067419865.1 or WP_067420164.1

10. Acetaldehyde transport via diffusion (extracellular to periplasm)
   Acetaldehyde [extracellular space] <=> Acetaldehyde [periplasm]
   Genes: WP_067413974.1 or WP_067415819.1 or WP_067415837.1 or WP_067416293.1 or WP_067416606.1 or WP_067419865.1 or WP_067420164.1

11. N-acetyl-D-galactosamine 1-phosphate transport via diffusion (extracellular to periplasm)
   N-Acetyl-D-galactosamine 1-phosphate [extracellular space] <=> N-Acetyl-D-galactosamine 1-phosphate [periplasm]
   Genes: WP_067413974.1 or WP_067415819.1 or WP_067415837.1 or WP_067416293.1 or WP_067416606.1 or WP_067419865.1 or WP_067420164.1

12. N-Acetyl-D-glucosamine transport via diffusion (extracellular to periplasm)
   N-Acetyl-D-glucosamine [extracellular space] <=> N-Acetyl-D-glucosamine [periplasm]
   Genes: WP_067413974.1 or WP_067415819.1 or WP_067415837.1 or WP_067416293.1 or WP_067416606.1 or WP_067419865.1 or WP_067420164.1

13. Cisaconitat transport via diffusion extracellular to periplasm
   Cis-Aconitate [extracellular space] <=> Cis-Aconitate [periplasm]
   Genes: WP_067413974.1 or WP_067414019.1 or WP_067415819.1 or WP_067415837.1 or WP_067416293.1 or WP_067416606.1 or WP_067419865.1 or WP_067420164.1

14. O-Acetyl-L-serine transport via diffusion (extracellular to periplasm)
   O-Acetyl-L-serine [extracellular space] <=> O-Acetyl-L-serine [periplasm]
   Genes: WP_067413974.1 or WP_067415819.1 or WP_067415837.1 or WP_067416293.1 or WP_067416606.1 or WP_067419865.1 or WP_067420164.1

15. Acetate transport via diffusion (extracellular to periplasm)
   Acetate [extracellular space] <=> Acetate [periplasm]
   Genes: WP_067410946.1 or WP_067413974.1 or WP_067415819.1 or WP_067415837.1 or WP_067416293.1 or WP_067416606.1 or WP_067419865.1 or WP_067420164.1

16. Adenine transport via diffusion (extracellular to periplasm)
   Adenine [extracellular space] <=> Adenine [periplasm]
   Genes: WP_067413974.1 or WP_067415819.1 or WP_067415837.1 or WP_067416293.1 or WP_067416606.1 or WP_067419865.1 or WP_067420164.1

17. Agmatine transport via diffusion (extracellular to periplasm)
   Agmatine [extracellular space] <=> Agmatine [periplasm]
   Genes: WP_067413974.1 or WP_067415819.1 or WP_067415837.1 or WP_067416293.1 or WP_067416606.1 or WP_067419865.1 or WP_067420164.1

18. Aminoimidazole riboside transport via diffusion extracellular to periplasm
   Aminoimidazole-riboside [extracellular space] <=> Aminoimidazole-riboside [periplasm]
   Genes: WP_067413974.1 or WP_067414019.1 or WP_067415819.1 or WP_067415837.1 or WP_067416293.1 or WP_067416606.1 or WP_067419865.1 or WP_067420164.1

19. D-alanyl-D-alanine (DalaDala) transport via diffusion (extracellular to periplasm)
   D-Alanyl-D-alanine [extracellular space] <=> D-Alanyl-D-alanine [periplasm]
   Genes: WP_067413974.1 or WP_067415819.1 or WP_067415837.1 or WP_067416293.1 or WP_067416606.1 or WP_067419865.1 or WP_067420164.1

20. L-alanine transport via diffusion (extracellular to periplasm)
   L-Alanine [extracellular space] <=> L-Alanine [periplasm]
   Genes: WP_067413974.1 or WP_067415819.1 or WP_067415837.1 or WP_067416293.1 or WP_067416606.1 or WP_067419865.1 or WP_067420164.1

21. GlcNAc-anhMurNAc transport via diffusion (extracellular to periplasm)
   N-Acetyl-D-glucosamine(anhydrous)N-Acetylmuramic acid [extracellular space] <=> N-Acetyl-D-glucosamine(anhydrous)N-Acetylmuramic acid [periplasm]
   Genes: WP_067413974.1 or WP_067415819.1 or WP_067415837.1 or WP_067416293.1 or WP_067416606.1 or WP_067419865.1 or WP_067420164.1

22. L-arabinose transport via diffusion (extracellular to periplasm)
   L-Arabinose [extracellular space] <=> L-Arabinose [periplasm]
   Genes: WP_067413974.1 or WP_067415819.1 or WP_067415837.1 or WP_067416293.1 or WP_067416606.1 or WP_067419865.1 or WP_067420164.1

23. L-arginine transport via diffusion (extracellular to periplasm)
   L-Arginine [extracellular space] <=> L-Arginine [periplasm]
   Genes: WP_067413974.1 or WP_067415819.1 or WP_067415837.1 or WP_067416293.1 or WP_067416606.1 or WP_067419865.1 or WP_067420164.1

24. L-asparagine transport via diffusion (extracellular to periplasm)
   L-Asparagine [extracellular space] <=> L-Asparagine [periplasm]
   Genes: WP_067413974.1 or WP_067415819.1 or WP_067415837.1 or WP_067416293.1 or WP_067416606.1 or WP_067419865.1 or WP_067420164.1

25. Arsenite transport via diffusion (extracellular to periplasm)
   Arsenite [extracellular space] <=> Arsenite [periplasm]
   Genes: WP_067413974.1 or WP_067415819.1 or WP_067415837.1 or WP_067416293.1 or WP_067416606.1 or WP_067419865.1 or WP_067420164.1

26. L-aspartate transport via diffusion (extracellular to periplasm)
   L-Aspartate [extracellular space] <=> L-Aspartate [periplasm]
   Genes: WP_067413974.1 or WP_067415819.1 or WP_067415837.1 or WP_067416293.1 or WP_067416606.1 or WP_067419865.1 or WP_067420164.1

27. Butanesulfonate transport via diffusion (extracellular to periplasm)
   Butanesulfonate [extracellular space] <=> Butanesulfonate [periplasm]
   Genes: WP_067410946.1 or WP_067413974.1 or WP_067415819.1 or WP_067415837.1 or WP_067416293.1 or WP_067416606.1 or WP_067419865.1 or WP_067420164.1

28. Butyrate transport via diffusion (extracellular to periplasm)
   Butyrate (n-C4:0) [extracellular space] <=> Butyrate (n-C4:0) [periplasm]
   Genes: WP_067410946.1 or WP_067413974.1 or WP_067415819.1 or WP_067415837.1 or WP_067416293.1 or WP_067416606.1 or WP_067419865.1 or WP_067420164.1

29. Calcium (Ca+2) transport via diffusion (extracellular to periplasm), EC 3.6.3.8
   Calcium [extracellular space] <=> Calcium [periplasm]
   Genes: WP_067410946.1 or WP_067413974.1 or WP_067415819.1 or WP_067415837.1 or WP_067416293.1 or WP_067416606.1 or WP_067419865.1 or WP_067420164.1

30. Cadmium (Cd+2) transport via diffusion (extracellular to periplasm)
   Cadmium [extracellular space] <=> Cadmium [periplasm]
   Genes: WP_067410946.1 or WP_067413974.1 or WP_067415819.1 or WP_067415837.1 or WP_067416293.1 or WP_067416606.1 or WP_067419865.1 or WP_067420164.1

31. L-Cysteinylglycine transport via diffusion (extracellular to periplasm)
   Cys-Gly [extracellular space] <=> Cys-Gly [periplasm]
   Genes: WP_067413974.1 or WP_067415819.1 or WP_067415837.1 or WP_067416293.1 or WP_067416606.1 or WP_067419865.1 or WP_067420164.1

32. Choline transport via diffusion (extracellular to periplasm)
   Choline [extracellular space] <=> Choline [periplasm]
   Genes: WP_067413974.1 or WP_067415819.1 or WP_067415837.1 or WP_067416293.1 or WP_067416606.1 or WP_067419865.1 or WP_067420164.1

33. Chitobiose transport via diffusion (extracellular to periplasm)
   N,N'-diacetylchitobiose [extracellular space] <=> N,N'-diacetylchitobiose [periplasm]
   Genes: WP_067413974.1 or WP_067415819.1 or WP_067415837.1 or WP_067416293.1 or WP_067416606.1 or WP_067419865.1 or WP_067420164.1

34. Cellobiose transport transport via diffusion extracellular to periplasm
   Cellobiose [extracellular space] <=> Cellobiose [periplasm]
   Genes: WP_067411071.1 or WP_067413974.1 or WP_067414019.1 or WP_067415819.1 or WP_067415837.1 or WP_067416293.1 or WP_067416606.1 or WP_067419865.1 or WP_067420164.1

35. Cellobiose transport via permease
   Cellobiose [periplasm] => Cellobiose [cytosol]

36. Chloride (Cl-1) transport via diffusion (extracellular to periplasm)
   Chloride [extracellular space] <=> Chloride [periplasm]
   Genes: WP_067410946.1 or WP_067413974.1 or WP_067415819.1 or WP_067415837.1 or WP_067416293.1 or WP_067416606.1 or WP_067419865.1 or WP_067420164.1

37. Chloramphenicol transport via diffusion (extracellular to periplasm)
   Chloramphenicol [extracellular space] <=> Chloramphenicol [periplasm]
   Genes: WP_067413974.1 or WP_067415819.1 or WP_067415837.1 or WP_067416293.1 or WP_067416606.1 or WP_067419865.1 or WP_067420164.1

38. CO2 transport via diffusion (extracellular to periplasm)
   CO2 [extracellular space] <=> CO2 [periplasm]
   Genes: WP_067410946.1 or WP_067413974.1 or WP_067415819.1 or WP_067415837.1 or WP_067416293.1 or WP_067416606.1 or WP_067419865.1 or WP_067420164.1

39. Cobalt (Co+2) transport via diffusion (extracellular to periplasm)
   Co2+ [extracellular space] <=> Co2+ [periplasm]
   Genes: WP_067410946.1 or WP_067413974.1 or WP_067415819.1 or WP_067415837.1 or WP_067416293.1 or WP_067416606.1 or WP_067419865.1 or WP_067420164.1

40. Cytosine transport via diffusion (extracellular to periplasm)
   Cytosine [extracellular space] <=> Cytosine [periplasm]
   Genes: WP_067413974.1 or WP_067415819.1 or WP_067415837.1 or WP_067416293.1 or WP_067416606.1 or WP_067419865.1 or WP_067420164.1

41. Copper (Cu+2) transport via diffusion (extracellular to periplasm)
   Cu2+ [extracellular space] <=> Cu2+ [periplasm]
   Genes: WP_067410946.1 or WP_067413974.1 or WP_067415819.1 or WP_067415837.1 or WP_067416293.1 or WP_067416606.1 or WP_067419865.1 or WP_067420164.1

42. Copper (Cu+1) transport via diffusion (extracellular to periplasm)
   Cu+ [extracellular space] <=> Cu+ [periplasm]
   Genes: WP_067410946.1 or WP_067413974.1 or WP_067415819.1 or WP_067415837.1 or WP_067416293.1 or WP_067416606.1 or WP_067419865.1 or WP_067420164.1

43. Cyanide transport via diffusion (extracellular to periplasm)
   Hydrogen cyanide [extracellular space] <=> Hydrogen cyanide [periplasm]
   Genes: WP_067413974.1 or WP_067415819.1 or WP_067415837.1 or WP_067416293.1 or WP_067416606.1 or WP_067419865.1 or WP_067420164.1

44. L-cysteine transport via diffusion (extracellular to periplasm)
   L-Cysteine [extracellular space] <=> L-Cysteine [periplasm]
   Genes: WP_067413974.1 or WP_067415819.1 or WP_067415837.1 or WP_067416293.1 or WP_067416606.1 or WP_067419865.1 or WP_067420164.1

45. Cytidine transport via diffusion (extracellular to periplasm)
   Cytidine [extracellular space] <=> Cytidine [periplasm]
   Genes: WP_067413974.1 or WP_067415819.1 or WP_067415837.1 or WP_067416293.1 or WP_067416606.1 or WP_067419865.1 or WP_067420164.1

46. D-Alanine transport via diffusion (extracellular to periplasm)
   D-Alanine [extracellular space] <=> D-Alanine [periplasm]
   Genes: WP_067413974.1 or WP_067415819.1 or WP_067415837.1 or WP_067416293.1 or WP_067416606.1 or WP_067419865.1 or WP_067420164.1

47. D-arabinose transport via diffusion (extracellular to periplasm)
   D Arabinose [extracellular space] <=> D Arabinose [periplasm]
   Genes: WP_067411071.1 or WP_067413974.1 or WP_067414019.1 or WP_067415819.1 or WP_067415837.1 or WP_067416293.1 or WP_067416606.1 or WP_067419865.1 or WP_067420164.1

48. Decanoate transport via diffusion (extracellular to periplasm)
   Decanoate (n-C10:0) [extracellular space] <=> Decanoate (n-C10:0) [periplasm]
   Genes: WP_067413974.1 or WP_067415819.1 or WP_067415837.1 or WP_067416293.1 or WP_067416606.1 or WP_067419865.1 or WP_067420164.1

49. Dimethyl sulfoxide transport via diffusion (extracellular to periplasm)
   Dimethyl sulfoxide [extracellular space] <=> Dimethyl sulfoxide [periplasm]
   Genes: WP_067413974.1 or WP_067415819.1 or WP_067415837.1 or WP_067416293.1 or WP_067416606.1 or WP_067419865.1 or WP_067420164.1

50. Dimethyl sulfide transport via diffusion (extracellular to periplasm)
   Dimethyl sulfide [extracellular space] <=> Dimethyl sulfide [periplasm]
   Genes: WP_067413974.1 or WP_067415819.1 or WP_067415837.1 or WP_067416293.1 or WP_067416606.1 or WP_067419865.1 or WP_067420164.1

51. Doxorubicin transport via diffusion (extracellular to periplasm)
   Doxorubicin [extracellular space] <=> Doxorubicin [periplasm]
   Genes: WP_067413974.1 or WP_067415819.1 or WP_067415837.1 or WP_067416293.1 or WP_067416606.1 or WP_067419865.1 or WP_067420164.1

52. Deoxyribose transport via diffusion extracellular to periplasm
   Deoxyribose [extracellular space] <=> Deoxyribose [periplasm]
   Genes: WP_067413974.1 or WP_067414019.1 or WP_067415819.1 or WP_067415837.1 or WP_067416293.1 or WP_067416606.1 or WP_067419865.1 or WP_067420164.1

53. Ethanesulfonate transport via diffusion (extracellular to periplasm)
   Ethanesulfonate [extracellular space] <=> Ethanesulfonate [periplasm]
   Genes: WP_067410946.1 or WP_067413974.1 or WP_067415819.1 or WP_067415837.1 or WP_067416293.1 or WP_067416606.1 or WP_067419865.1 or WP_067420164.1

54. Ethanol transport via diffusion (extracellular to periplasm)
   Ethanol [extracellular space] <=> Ethanol [periplasm]
   Genes: WP_067410946.1 or WP_067413974.1 or WP_067415819.1 or WP_067415837.1 or WP_067416293.1 or WP_067416606.1 or WP_067419865.1 or WP_067420164.1

55. Formaldehyde transport via diffusion (extracellular to periplasm)
   Formaldehyde [extracellular space] <=> Formaldehyde [periplasm]
   Genes: WP_067413974.1 or WP_067415819.1 or WP_067415837.1 or WP_067416293.1 or WP_067416606.1 or WP_067419865.1 or WP_067420164.1

56. Iron (II) transport via diffusion (extracellular to periplasm)
   Fe2+ [extracellular space] <=> Fe2+ [periplasm]
   Genes: WP_067410946.1 or WP_067413974.1 or WP_067415819.1 or WP_067415837.1 or WP_067416293.1 or WP_067416606.1 or WP_067419865.1 or WP_067420164.1

57. Iron (III) transport via diffusion (extracellular to periplasm)
   Fe3+ [extracellular space] <=> Fe3+ [periplasm]
   Genes: WP_067410946.1 or WP_067413974.1 or WP_067415819.1 or WP_067415837.1 or WP_067416293.1 or WP_067416606.1 or WP_067419865.1 or WP_067420164.1

58. Formamide transport via diffusion extracellular to periplasm
   Formamide [extracellular space] <=> Formamide [periplasm]
   Genes: WP_067413974.1 or WP_067414019.1 or WP_067415819.1 or WP_067415837.1 or WP_067416293.1 or WP_067416606.1 or WP_067419865.1 or WP_067420164.1

59. Formate transport via diffusion (extracellular to periplasm)
   Formate [extracellular space] <=> Formate [periplasm]
   Genes: WP_067410946.1 or WP_067413974.1 or WP_067415819.1 or WP_067415837.1 or WP_067416293.1 or WP_067416606.1 or WP_067419865.1 or WP_067420164.1

60. D-fructose transport via diffusion (extracellular to periplasm)
   D-Fructose [extracellular space] <=> D-Fructose [periplasm]
   Genes: WP_067413974.1 or WP_067415819.1 or WP_067415837.1 or WP_067416293.1 or WP_067416606.1 or WP_067419865.1 or WP_067420164.1

61. Fumarate transport via diffusion (extracellular to periplasm)
   Fumarate [extracellular space] <=> Fumarate [periplasm]
   Genes: WP_067413974.1 or WP_067415819.1 or WP_067415837.1 or WP_067416293.1 or WP_067416606.1 or WP_067419865.1 or WP_067420164.1

62. Fusidic acid transport via diffusion (extracellular to periplasm)
   Fusidic acid [extracellular space] <=> Fusidic acid [periplasm]
   Genes: WP_067413974.1 or WP_067415819.1 or WP_067415837.1 or WP_067416293.1 or WP_067416606.1 or WP_067419865.1 or WP_067420164.1

63. Glycero-3-phosphocholine transport via diffusion (extracellular to periplasm)
   Sn-Glycero-3-phosphocholine [extracellular space] <=> Sn-Glycero-3-phosphocholine [periplasm]
   Genes: WP_067413974.1 or WP_067415819.1 or WP_067415837.1 or WP_067416293.1 or WP_067416606.1 or WP_067419865.1 or WP_067420164.1

64. Glycero-3-phosphoethanolamine transport via diffusion (extracellular to periplasm)
   Sn-Glycero-3-phosphoethanolamine [extracellular space] <=> Sn-Glycero-3-phosphoethanolamine [periplasm]
   Genes: WP_067413974.1 or WP_067415819.1 or WP_067415837.1 or WP_067416293.1 or WP_067416606.1 or WP_067419865.1 or WP_067420164.1

65. Glycerophoglycerol transport via diffusion (extracellular to periplasm)
   Glycerophosphoglycerol [extracellular space] <=> Glycerophosphoglycerol [periplasm]
   Genes: WP_067413974.1 or WP_067415819.1 or WP_067415837.1 or WP_067416293.1 or WP_067416606.1 or WP_067419865.1 or WP_067420164.1

66. Glycero-3-phospho-1-inositol transport via diffusion (extracellular to periplasm)
   Sn-Glycero-3-phospho-1-inositol [extracellular space] <=> Sn-Glycero-3-phospho-1-inositol [periplasm]
   Genes: WP_067413974.1 or WP_067415819.1 or WP_067415837.1 or WP_067416293.1 or WP_067416606.1 or WP_067419865.1 or WP_067420164.1

67. Glycerophosphserine transport via diffusion (extracellular to periplasm)
   Glycerophosphoserine [extracellular space] <=> Glycerophosphoserine [periplasm]
   Genes: WP_067413974.1 or WP_067415819.1 or WP_067415837.1 or WP_067416293.1 or WP_067416606.1 or WP_067419865.1 or WP_067420164.1

68. Beta D-galactose transport via diffusion (extracellular to periplasm)
   Beta D-Galactose [extracellular space] <=> Beta D-Galactose [periplasm]
   Genes: WP_067413974.1 or WP_067415819.1 or WP_067415837.1 or WP_067416293.1 or WP_067416606.1 or WP_067419865.1 or WP_067420164.1

69. D-galactose transport via diffusion (extracellular to periplasm)
   D-Galactose [extracellular space] <=> D-Galactose [periplasm]
   Genes: WP_067413974.1 or WP_067415819.1 or WP_067415837.1 or WP_067416293.1 or WP_067416606.1 or WP_067419865.1 or WP_067420164.1

70. Galactitol transport via diffusion (extracellular to periplasm)
   Galactitol [extracellular space] <=> Galactitol [periplasm]
   Genes: WP_067413974.1 or WP_067415819.1 or WP_067415837.1 or WP_067416293.1 or WP_067416606.1 or WP_067419865.1 or WP_067420164.1

71. D-gluconate transport via diffusion (extracellular to periplasm)
   D-Gluconate [extracellular space] <=> D-Gluconate [periplasm]
   Genes: WP_067413974.1 or WP_067415819.1 or WP_067415837.1 or WP_067416293.1 or WP_067416606.1 or WP_067419865.1 or WP_067420164.1

72. Glucose transport via diffusion (extracellular to periplasm)
   D-Glucose [extracellular space] <=> D-Glucose [periplasm]
   Genes: WP_067413974.1 or WP_067415819.1 or WP_067415837.1 or WP_067416293.1 or WP_067416606.1 or WP_067419865.1 or WP_067420164.1

73. D-glucuronate 1-phosphate transport via diffusion (extracellular to periplasm)
   D-Glucuronate 1-phosphate [extracellular space] <=> D-Glucuronate 1-phosphate [periplasm]
   Genes: WP_067413974.1 or WP_067415819.1 or WP_067415837.1 or WP_067416293.1 or WP_067416606.1 or WP_067419865.1 or WP_067420164.1

74. D-glucuronat transport via diffusion (extracellular to periplasm)
   D-Glucuronate [extracellular space] <=> D-Glucuronate [periplasm]
   Genes: WP_067410946.1 or WP_067413974.1 or WP_067415819.1 or WP_067415837.1 or WP_067416293.1 or WP_067416606.1 or WP_067419865.1 or WP_067420164.1

75. L-glutamine transport via diffusion (extracellular to periplasm)
   L-Glutamine [extracellular space] <=> L-Glutamine [periplasm]
   Genes: WP_067413974.1 or WP_067415819.1 or WP_067415837.1 or WP_067416293.1 or WP_067416606.1 or WP_067419865.1 or WP_067420164.1

76. L-glutamate transport via diffusion (extracellular to periplasm)
   L-Glutamate [extracellular space] <=> L-Glutamate [periplasm]
   Genes: WP_067413974.1 or WP_067415819.1 or WP_067415837.1 or WP_067416293.1 or WP_067416606.1 or WP_067419865.1 or WP_067420164.1

77. Glycine betaine transport via diffusion (extracellular to periplasm)
   Glycine betaine [extracellular space] <=> Glycine betaine [periplasm]
   Genes: WP_067413974.1 or WP_067415819.1 or WP_067415837.1 or WP_067416293.1 or WP_067416606.1 or WP_067419865.1 or WP_067420164.1

78. Glycerol-2-phosphate transport via diffusion (extracellular to periplasm)
   Glycerol 2-phosphate [extracellular space] <=> Glycerol 2-phosphate [periplasm]
   Genes: WP_067413974.1 or WP_067415819.1 or WP_067415837.1 or WP_067416293.1 or WP_067416606.1 or WP_067419865.1 or WP_067420164.1

79. Glycerol-3-phosphate transport via diffusion (extracellular to periplasm)
   Glycerol 3-phosphate [extracellular space] <=> Glycerol 3-phosphate [periplasm]
   Genes: WP_067413974.1 or WP_067415819.1 or WP_067415837.1 or WP_067416293.1 or WP_067416606.1 or WP_067419865.1 or WP_067420164.1

80. Glycolate transport via diffusion (extracellular to periplasm)
   Glycolate [extracellular space] <=> Glycolate [periplasm]
   Genes: WP_067413974.1 or WP_067415819.1 or WP_067415837.1 or WP_067416293.1 or WP_067416606.1 or WP_067419865.1 or WP_067420164.1

81. Glycerol transport via diffusion (extracellular to periplasm)
   Glycerol [extracellular space] <=> Glycerol [periplasm]
   Genes: WP_067410946.1 or WP_067413974.1 or WP_067415819.1 or WP_067415837.1 or WP_067416293.1 or WP_067416606.1 or WP_067419865.1 or WP_067420164.1

82. Glycine transport via diffusion (extracellular to periplasm)
   Glycine [extracellular space] <=> Glycine [periplasm]
   Genes: WP_067413974.1 or WP_067415819.1 or WP_067415837.1 or WP_067416293.1 or WP_067416606.1 or WP_067419865.1 or WP_067420164.1

83. Glutathione transport via diffusion (extracellular to periplasm)
   Reduced glutathione [extracellular space] <=> Reduced glutathione [periplasm]
   Genes: WP_067413974.1 or WP_067415819.1 or WP_067415837.1 or WP_067416293.1 or WP_067416606.1 or WP_067419865.1 or WP_067420164.1

84. Hydrogen peroxide transport via diffusion (external)
   Hydrogen peroxide [extracellular space] <=> Hydrogen peroxide [periplasm]
   Genes: WP_067413974.1 or WP_067415819.1 or WP_067415837.1 or WP_067416293.1 or WP_067416606.1 or WP_067419865.1 or WP_067420164.1

85. H2O transport via diffusion (extracellular to periplasm)
   H2O [extracellular space] <=> H2O [periplasm]
   Genes: WP_067410946.1 or WP_067413974.1 or WP_067415819.1 or WP_067415837.1 or WP_067416293.1 or WP_067416606.1 or WP_067419253.1 or WP_067419275.1 or WP_067419865.1 or WP_067420164.1 (can also be spontaneous)

Subsystem: Transport, Outer Membrane Porin